Nicotinate and nicotinamide metabolism - Mycolicibacterium crocinum
KEGG pathway mcro00760
Organism: Mycolicibacterium crocinum (Prokaryotes > Bacteria > Actinomycetota > Mycolicibacterium)
The steps and any description are KEGG's general ones. This genome's genes are matched to them by orthology.
Class: Metabolism > Metabolism of cofactors and vitamins

NAD biosynthesis, aspartate => quinolinate => NAD (module M00115, complete in this genome)
(1) L-Aspartate => Iminoaspartate. L-Aspartate + Oxygen <=> Iminoaspartate + Hydrogen peroxide (R00481, EC 1.4.3.16). Catalysed by L-aspartate oxidase: MI149_14615.
(2) Iminoaspartate => Quinolinate. Quinolinate + 2 H2O + Orthophosphate <=> Iminoaspartate + Glycerone phosphate (R04292, EC 2.5.1.72). Catalysed by quinolinate synthase: nadA (MI149_14610).
(3) Quinolinate => Nicotinate D-ribonucleotide. Nicotinate D-ribonucleotide + Diphosphate + CO2 <=> Quinolinate + 5-Phospho-alpha-D-ribose 1-diphosphate (R03348, EC 2.4.2.19). Catalysed by nicotinate-nucleotide pyrophosphorylase (carboxylating): nadC (MI149_14620).
(4) Nicotinate D-ribonucleotide <=> Deamino-NAD+. ATP + Nicotinate D-ribonucleotide <=> Diphosphate + Deamino-NAD+ (R03005, EC 2.7.7.18). Catalysed by nicotinate-nucleotide adenylyltransferase: nadD (MI149_20300).
(5) Deamino-NAD+ => NAD+. ATP + Deamino-NAD+ + L-Glutamine + H2O <=> AMP + Diphosphate + NAD+ + L-Glutamate (R00257, EC 6.3.5.1). Catalysed by NAD+ synthase (glutamine-hydrolysing): MI149_20395.

Further reactions
* Succinate semialdehyde => Succinate. Succinate semialdehyde + NAD+ + H2O <=> Succinate + NADH + H+ (R00713, EC 1.2.1.16). Catalysed by succinate-semialdehyde dehydrogenase / glutarate-semialdehyde dehydrogenase: MI149_16215, MI149_24215, MI149_02465.
* Succinate semialdehyde => Succinate. Succinate semialdehyde + NADP+ + H2O <=> Succinate + NADPH + H+ (R00714, EC 1.2.1.16, 1.2.1.79). Catalysed by succinate-semialdehyde dehydrogenase / glutarate-semialdehyde dehydrogenase: MI149_16215, MI149_24215, MI149_02465.
* Nicotinate D-ribonucleotide <=> Nicotinate. Nicotinate D-ribonucleotide + Diphosphate + ADP + Orthophosphate <=> Nicotinate + 5-Phospho-alpha-D-ribose 1-diphosphate + ATP + H2O + H+ (R01724, EC 6.3.4.21). Catalysed by nicotinate phosphoribosyltransferase: MI149_22180.
* Nicotinate D-ribonucleotide => Nicotinate D-ribonucleoside. Nicotinate D-ribonucleotide + H2O <=> Nicotinate D-ribonucleoside + Orthophosphate (R03346, EC 3.1.3.5). Catalysed by 5'-nucleotidase: MI149_24720; 5'-nucleotidase: MI149_11325.
* Nicotinate D-ribonucleoside <=> Nicotinate. Nicotinate D-ribonucleoside + Orthophosphate <=> Nicotinate + alpha-D-Ribose 1-phosphate + H+ (R02295, EC 2.4.2.1). Catalysed by purine-nucleoside phosphorylase: MI149_07960.
* Deamino-NAD+ => Nicotinate D-ribonucleotide. Deamino-NAD+ + H2O <=> AMP + Nicotinate D-ribonucleotide (R03004, EC 3.6.1.22, 3.6.1.9). Catalysed by NAD+ diphosphatase: nudC (MI149_08815); nucleoside triphosphate diphosphatase: MI149_23565.
* Nicotinamide => Nicotinate. Nicotinamide + H2O <=> Nicotinate + Ammonia (R01268, EC 3.5.1.19). Catalysed by nicotinamidase/pyrazinamidase: MI149_15145.
* NAD+ => Nicotinamide D-ribonucleotide. NAD+ + H2O <=> AMP + Nicotinamide D-ribonucleotide (R00103, EC 3.6.1.22, 3.6.1.9). Catalysed by NAD+ diphosphatase: nudC; nucleoside triphosphate diphosphatase: MI149_23565.
* Nicotinamide D-ribonucleotide <=> NAD+. ATP + Nicotinamide D-ribonucleotide <=> Diphosphate + NAD+ (R00137, EC 2.7.7.18). Catalysed by nicotinate-nucleotide adenylyltransferase: nadD.
* NAD+ => NADP+. ATP + NAD+ <=> ADP + NADP+ (R00104, EC 2.7.1.23). Catalysed by NAD+ kinase: MI149_17825.
* NAD+ <=> NADP+. NADPH + NAD+ <=> NADP+ + NADH (R00112, EC 1.6.1.1). Catalysed by NAD(P) transhydrogenase: sthA (MI149_12375).
* NAD+ => Nicotinamide. NAD+ + Histone N6-acetyl-L-lysine + H2O <=> Nicotinamide + Histone-L-lysine + O-Acetyl-ADP-ribose + H+ (R10633, EC 2.3.1.286). Catalysed by NAD-dependent protein deacetylase/lipoamidase: MI149_06980.
* NAD+ => Nicotinamide. NAD+ + Protein N6-acetyl-L-lysine + H2O <=> Nicotinamide + Protein lysine + O-Acetyl-ADP-ribose + H+ (R10634, EC 2.3.1.286). Catalysed by NAD-dependent protein deacetylase/lipoamidase: MI149_06980.
* NAD+ <=> NADP+. NADPH + NAD+ + H+ <=> NADP+ + NADH + H+ (R13176, EC 7.1.1.1). Catalysed by proton-translocating NAD(P)+ transhydrogenase subunit alpha: MI149_01510; proton-translocating NAD(P)+ transhydrogenase subunit beta: pntB (MI149_01505).
* Nicotinamide D-ribonucleotide => Nicotinate D-ribonucleotide. Nicotinamide D-ribonucleotide + H2O <=> Nicotinate D-ribonucleotide + Ammonia (R02322, EC 3.5.1.42). Catalysed by nicotinamide-nucleotide amidase: MI149_12195.
* Nicotinamide D-ribonucleotide => Nicotinamide-beta-riboside. Nicotinamide D-ribonucleotide + H2O <=> Nicotinamide-beta-riboside + Orthophosphate (R02323, EC 3.1.3.5). Catalysed by 5'-nucleotidase: MI149_24720; 5'-nucleotidase: MI149_11325.
* Nicotinamide-beta-riboside <=> Nicotinamide. Nicotinamide-beta-riboside + Orthophosphate <=> Nicotinamide + alpha-D-Ribose 1-phosphate (R02294, EC 2.4.2.1). Catalysed by purine-nucleoside phosphorylase: MI149_07960.

Compounds on the reference map, across all species
NAD+; NADP+; Pyruvate; Succinate; L-Aspartate; Glycerone phosphate; Fumarate; Nicotinamide; Propanoate; Succinate semialdehyde; Nicotinate; 4-Aminobutanoate; Nicotinamide D-ribonucleotide; Nicotine; Deamino-NAD+; 2,3-Dimethylmaleate; 6-Hydroxynicotinate; (S)-6-Hydroxynicotine; 2,5-Dihydroxypyridine; Nicotinate D-ribonucleotide; 6-Hydroxypseudooxynicotine; Maleic acid; Maleamate; Methylitaconate; 1-Methylnicotinamide; 2-Methyleneglutarate; (R)-6-Hydroxynicotine; 2,6-Dihydroxypyridine; Nicotinamide-beta-riboside; 2,3,6-Trihydroxypyridine; (2R,3S)-2,3-Dimethylmalate; Quinolinate; 6-Oxo-1,4,5,6-tetrahydronicotinate; Nicotinurate; Iminoaspartate; Nicotinate D-ribonucleoside; N1-Methyl-2-pyridone-5-carboxamide; N1-Methyl-4-pyridone-5-carboxamide; 1-Methylpyrrolinium; 2,6-Dihydroxynicotinate; 2,6-Dihydroxypseudooxynicotine; 4-Methylaminobutyrate; 2,6-Dihydroxy-N-methylmyosmine; Blue pigment; 2-Formylglutarate; (R)-Nicotine; (S)-2-(Hydroxymethyl)glutarate; N-Formylmaleamic acid; 4-Oxo-1-(3-pyridyl)-1-butanone; 3-Succinoylpyridine; 6-Hydroxy-3-succinoylpyridine; Pseudooxynicotine; 3,3'-Bipyridine-2,2',5,5',6,6'-hexol; 5-(N-Methyl-4,5-dihydro-1H-pyrrol-2-yl)pyridin-2-ol; N-Methylmyosmine

Modules complete in this genome
* NAD biosynthesis, aspartate => quinolinate => NAD (M00115)

Related pathways
* Citrate cycle (TCA cycle); Alanine, aspartate and glutamate metabolism; Tryptophan metabolism; Pyruvate metabolism; C5-Branched dibasic acid metabolism
